L-kynurenine degradation in Sphingomonas taxi

Class: Amino-acid degradation. Proteins placed by automatic annotation (unreviewed entries).

Sub-pathway: L-alanine and anthranilate from L-kynurenine
Step 1 of 1: kynureninase (EC 3.7.1.3). Genes: kynU (MC45_11665, A0A097EH77)
  L-kynurenine + H2O = anthranilate + L-alanine + H(+) [RHEA:16813]
  3-hydroxy-L-kynurenine + H2O = 3-hydroxyanthranilate + L-alanine + H(+) [RHEA:25143]
